L-tryptophan biosynthesis in Idiomarina tyrosinivorans

Class: Amino-acid biosynthesis. Proteins placed by automatic annotation (unreviewed entries).

Sub-pathway: L-tryptophan from chorismate
Step 1 of 5: anthranilate synthase (EC 4.1.3.27). Genes: CWI84_09805 (A0A432ZM39)
  chorismate + L-glutamine = anthranilate + pyruvate + L-glutamate + H(+) [RHEA:21732]
Step 2 of 5: anthranilate phosphoribosyltransferase (EC 2.4.2.18). Genes: trpD (CWI84_09795, A0A432ZLH8)
  N-(5-phospho-beta-D-ribosyl)anthranilate + diphosphate = 5-phospho-alpha-D-ribose 1-diphosphate + anthranilate [RHEA:11768]
Step 4 of 5: indole-3-glycerol-phosphate synthase (EC 4.1.1.48); phosphoribosylanthranilate isomerase (EC 5.3.1.24). Genes: trpF (CWI84_09790, A0A432ZLU1)
  1-(2-carboxyphenylamino)-1-deoxy-D-ribulose 5-phosphate + H(+) = (1S,2R)-1-C-(indol-3-yl)glycerol 3-phosphate + CO2 + H2O [RHEA:23476]
  N-(5-phospho-beta-D-ribosyl)anthranilate = 1-(2-carboxyphenylamino)-1-deoxy-D-ribulose 5-phosphate [RHEA:21540]
Step 5 of 5: tryptophan synthase (EC 4.2.1.20). Genes: trpA (CWI84_09780, A0A432ZLJ6), trpB (CWI84_09785, A0A432ZLL1)
  (1S,2R)-1-C-(indol-3-yl)glycerol 3-phosphate + L-serine = D-glyceraldehyde 3-phosphate + L-tryptophan + H2O [RHEA:10532]
